Organism: Arabidopsis lyrata
Source: PlantRegMap
Method: promoter scan with the factor's binding motif, no further support

Genes with the motif in their promoter (1685):
311880, 311964, 312054, 312133, 312271, 312409, 312620, 312744, 312915, 313108, 313246, 313324, 313369, 314132, 314380, 314421, 314430, 314546, 314652, 314878, 314880, 315436, 316331, 316389, 316612,
316805, 316857, 317013, 318458, 318682, 319024, 319144, 319882, 320178, 320761, 320982, 321080, 321144, 321945, 322057, 322272, 322480, 322499, 322854, 323036, 323168, 323188, 323502, 323593, 323657,
323685, 323833, 323881, 324152, 324296, 324508, 325054, 325255, 325654, 326319, 326334, 326521, 326528, 326529, 326587, 327146, 327304, 327396, 327908, 327926, 328336, 328525, 328832, 329048, 329122,
329352, 329490, 329577, 329623, 329840, 330455, 330566, 331131, 331183, 331550, 332060, 332465, 332565, 332593, 332599, 332808, 332990, 333044, 333053, 333224, 333309, 333379, 333388, 333392, 333419,
333566, 333980, 334324, 334366, 334438, 334563, 334744, 334850, 334901, 335524, 335550, 335696, 336806, 336820, 336890, 337098, 337343, 337498, 337643, 337685, 337885, 337999, 338388, 338459, 338633,
338701, 339044, 339237, 339433, 339633, 339747, 339748, 339915, 340511, 340560, 340965, 341262, 341554, 341841, 341959, 342057, 342684, 342687, 342718, 342719, 342720, 342721, 343072, 343200, 343209,
343256, 343407, 343774, 344210, 344395, 344504, 344577, 344726, 344955, 345035, 345055, 345468, 345735, 345962, 346283, 346572, 346725, 346989, 346994, 347077, 347079, 347129, 347425, 347510, 347584,
347836, 347939, 347965, 348075, 348154, 348673, 348779, 348800, 349113, 349470, 349471, 349529, 349579, 349589, 349774, 349990, 350029, 350135, 350146, 350417, 350428, 350602, 350625, 350938, 351368,
351449, 351855, 351886, 351992, 352092, 352245, 353278, 353527, 353562, 353574, 353623, 353917, 354000, 354506, 354569, 354574, 354580, 354582, 354767, 354904, 355089, 355133, 355235, 355705, 355724,
355774, 355832, 355993, 356132, 356397, 356527, 356657, 356728, 357347, 357521, 357626, 358227, 358240, 358267, 358290, 358356, 358506, 358717, 358770, 359263, 359313, 359469, 359470, 359476, 359594,
359609, 359639, 359646, 359747, 359775, 470049, 470138, 470149, 470213, 470286, 470297, 470379, 470389, 470691, 470704, 470736, 470810, 470821, 470881, 470882, 471087, 471106, 471112, 471159, 471202,
471231, 471257, 471300, 471301, 471306, 471310, 471404, 471420, 471447, 471475, 471533, 471818, 471841, 471977, 471988, 472127, 472130, 472139, 472173, 472220, 472257, 472260, 472313, 472406, 472434,
472490, 472509, 472526, 472658, 472731, 472990, 473063, 473065, 473362, 473473, 473486, 473574, 473645, 473785, 473850, 473876, 473931, 473986, 473996, 474040, 474043, 474095, 474162, 474193, 474215,
474313, 474342, 474402, 474507, 474562, 474585, 474592, 474687, 474725, 474774, 474797, 474819, 474829, 475010, 475075, 475086, 475091, 475100, 475110, 475149, 475246, 475364, 475455, 475488, 475503,
475744, 475772, 475826, 475877, 475908, 476128, 476131, 476146, 476200, 476277, 476307, 476515, 476572, 476723, 476752, 476787, 476812, 476859, 476900, 476926, 476938, 477087, 477180, 477201, 477318,
477335, 477352, 477353, 477366, 477426, 477452, 477467, 477468, 477469, 477569, 477588, 477590, 477682, 477718, 477739, 477746, 477918, 477986, 478033, 478057, 478161, 478188, 478268, 478448, 478464,
478465, 478475, 478575, 478579, 478708, 478737, 478749, 478769, 478824, 478826, 478869, 478970, 478971, 479047, 479138, 479261, 479308, 479362, 479368, 479372, 479641, 479691, 479732, 479996, 479998,
480175, 480308, 480325, 480339, 480348, 480561, 480608, 480636, 480637, 480711, 480768, 480795, 480817, 480853, 481065, 481070, 481204, 481209, 481219, 481239, 481262, 481263, 481274, 481398, 481450,
481492, 481495, 481547, 481556, 481626, 481669, 481692, 481701, 481718, 481792, 481963, 481999, 482005, 482064, 482095, 482330, 482394, 482466, 482492, 482498, 482605, 482627, 482922, 482928, 482966,
483095, 483135, 483246, 483346, 483352, 483392, 483406, 483429, 483497, 483530, 483733, 483764, 483830, 483908, 483934, 484006, 484042, 484092, 484149, 484298, 484323, 484328, 484369, 484394, 484442,
484647, 484805, 484816, 484840, 484851, 484885, 484955, 484963, 485066, 485125, 485127, 485145, 485217, 485221, 485276, 485314, 485352, 485372, 485385, 485548, 485602, 485609, 485670, 485693, 485811,
485940, 486048, 486053, 486116, 486205, 486213, 486216, 486264, 486318, 486428, 486469, 486521, 486548, 486551, 486580, 486581, 486617, 486638, 486690, 486691, 486728, 486769, 486779, 486830, 486840,
486867, 486907, 486909, 486973, 487046, 487074, 487079, 487167, 487170, 487223, 487256, 487274, 487444, 487481, 487534, 487553, 487670, 487706, 487721, 487801, 487805, 487817, 487889, 487941, 487980,
488028, 488117, 488135, 488196, 488211, 488375, 488382, 488480, 488501, 488575, 488687, 488786, 488829, 488848, 488851, 488983, 489014, 489028, 489029, 489037, 489050, 489072, 489205, 489290, 489332,
489418, 489440, 489488, 489701, 489724, 489822, 489855, 489947, 489950, 490065, 490205, 490265, 490335, 490351, 490353, 490436, 490588, 490648, 490697, 490711, 490730, 490739, 490803, 490823, 490858,
490882, 490932, 490934, 490970, 491109, 491124, 491252, 491406, 491666, 491720, 491768, 491796, 491815, 491816, 491956, 491980, 491985, 492019, 492113, 492273, 492328, 492391, 492459, 492471, 492474,
492485, 492503, 492614, 492722, 492772, 492815, 492869, 492932, 492939, 493136, 493178, 493257, 493314, 493381, 493415, 493438, 493473, 493491, 493531, 493535, 493620, 493672, 493822, 493934, 493939,
493953, 493991, 494051, 494100, 494332, 494345, 494418, 494438, 494579, 494600, 494667, 494697, 494744, 494823, 494824, 495012, 495067, 495114, 495120, 495247, 495306, 495357, 495375, 495386, 495487,
495499, 495591, 495668, 495767, 495771, 495867, 495935, 495937, 495968, 495985, 496033, 496047, 496148, 496195, 496221, 496290, 496370, 496371, 496441, 496448, 496476, 496512, 496513, 496533, 496535,
496651, 496682, 496683, 496745, 496782, 496783, 496790, 496822, 496850, 496951, 497154, 497203, 497273, 497302, 497320, 497397, 497488, 497521, 887404, 887411, 887464, 887477, 887565, 887593, 887597,
887666, 887830, 887864, 887901, 887923, 887947, 887948, 887971, 888131, 888335, 888614, 888834, 889070, 889083, 889135, 889153, 889656, 889838, 889956, 890357, 890387, 890445, 890869, 891028, 891050,
891090, 891118, 891152, 891237, 891351, 891366, 891390, 891461, 891504, 891588, 891600, 891874, 891992, 892077, 892283, 892425, 892431, 892759, 892760, 892895, 893002, 893082, 893609, 893620, 893714,
893725, 893746, 893755, 893810, 894037, 894086, 894292, 894393, 894491, 894641, 894833, 894848, 894928, 894936, 895016, 895170, 895312, 895318, 895453, 895473, 895513, 895867, 895999, 896228, 896241,
896276, 896306, 896310, 896342, 896454, 896547, 896571, 896591, 896724, 896727, 896728, 896735, 896906, 896918, 896961, 897023, 897210, 897334, 897335, 897475, 897487, 897488, 897524, 897584, 897624,
897634, 897673, 897833, 897920, 898000, 898355, 898933, 898988, 899104, 899140, 899199, 899203, 899542, 899663, 899667, 899744, 900118, 900123, 900138, 900246, 900413, 900473, 900483, 900542, 900551,
900567, 900580, 900807, 900835, 901060, 901208, 901220, 901241, 901436, 901651, 901661, 901754, 901769, 901830, 901967, 902344, 902360, 902574, 902651, 902762, 903064, 903320, 903959, 903963, 904095,
904144, 904152, 904852, 904903, 905006, 905056, 905122, 905161, 905365, 905565, 905698, 905735, 905989, 906015, 906155, 906179, 906268, 906399, 906507, 906549, 906696, 906782, 906859, 906871, 906915,
906917, 906919, 906973, 907172, 907180, 907478, 907564, 907632, 907637, 907710, 907764, 907771, 907781, 907898, 907951, 907967, 908011, 908032, 908129, 908255, 908380, 908399, 908520, 909112, 909279,
909351, 909433, 909435, 909840, 910099, 910348, 910512, 910662, 910871, 910892, 910977, 910982, 910991, 911120, 911216, 911335, 911526, 911640, 911743, 911846, 911955, 912200, 912222, 912287, 912504,
912582, 912705, 912807, 912827, 912828, 912837, 912905, 912989, 913145, 913356, 913401, 913407, 913410, 913424, 913460, 913483, 913509, 913598, 913604, 913634, 913673, 913806, 913849, 913909, 913964,
914056, 914060, 914269, 914558, 914570, 914702, 914878, 914882, 914969, 915082, 915117, 915154, 915597, 915648, 915663, 915731, 915734, 915788, 915793, 915876, 915880, 915897, 915958, 915959, 915974,
916042, 916047, 916095, 916100, 916101, 916127, 916163, 916200, 916233, 916250, 916294, 916353, 916502, 916639, 916715, 916806, 916828, 916896, 916924, 917136, 917410, 917565, 917652, 917939, 918394,
918555, 918672, 918729, 918798, 918819, 918833, 919008, 919092, 919108, 919111, 919112, 919223, 919270, 919343, 919385, 919409, 919413, 919473, 919505, 919579, 919580, 919615, 919762, 919825, 920018,
920022, 920108, 920210, 920218, 920224, 920276, 920474, 920544, 920643, 920737, 920833, 920896, 921104, 921121, 921272, 921341, 921362, 921363, 921398, 921495, 921545, 921631, 921722, 921729, 921730,
921752, 921800, 921847, 921905, 921951, 922030, 922081, 922237, 922295, 922318, 922353, 922379, 922408, 922444, 922568, 922577, 922640, 922754, 922876, 922931, 922941, 922942, 922958, 922976, 923021,
923079, 923090, 923116, 923147, 923150, 923168, 923193, 923213, 923253, 923365, 923366, 923386, 923403, 923482, 923506, 923523, 923557, 923612, 923669, 923672, 923686, 923704, 923726, 923752, 923779,
923800, 923825, 923839, 923861, 923881, 924017, 924047, 924153, 924164, 924478, 924499, 924516, 924530, 924531, 924582, 924663, 924708, 925061, 925144, 925145, 925197, 925320, 925332, 925338, 925354,
925383, 925429, 925437, 925505, 925517, 925610, 925745, 925761, 925764, 925780, 925888, 926011, 926121, 926146, 926155, 926279, 926315, 926322, 926394, 926455, 926482, 926503, 926504, 926612, 926663,
926710, 926802, 926836, 926907, 926950, 926990, 927017, 927049, 927052, 927077, 927082, 927086, 927139, 927178, 927187, 927231, 927275, 927404, 927413, 927433, 927446, 927491, 927592, 927619, 927697,
927712, 927779, 927869, 927870, 927902, 927949, 928156, 928208, 928240, 928358, 928432, 928455, 928694, 928800, 928875, 929066, 929099, 929111, 929199, 929273, 929328, 929408, 929409, 929425, 929442,
929444, 929506, 929518, 929564, 929675, 929682, 929694, 929758, 929770, 929771, 929772, 929976, 929977, 930004, 930149, 930150, 930194, 930229, 930296, 930310, 930322, 930323, 930418, 930422, 930428,
930437, 930445, 930482, 930504, 930544, 930659, 930671, 930742, 930743, 930764, 930782, 930789, 930790, 930924, 930934, 931023, 931039, 931052, 931066, 931236, 931239, 931308, 931341, 931392, 931405,
931489, 931502, 931537, 931582, 931606, 931631, 931676, 931752, 931756, 931863, 931939, 931973, 931993, 932039, 932137, 932247, 932307, 932325, 932406, 932464, 932470, 932471, 932516, 932524, 932542,
932568, 932592, 932616, 932660, 932690, 932799, 932812, 932896, 932903, 932913, 932919, 932920, 932927, 932929, 932931, 932998, 933024, 933035, 933071, 933138, 933450, 933501, 933503, 933612, 933615,
933654, 933819, 933838, 933914, 934005, 934018, 934049, 934233, 934312, 934316, 934322, 934323, 934357, 934425, 934610, 934665, 934699, 934787, 934878, 934902, 934913, 934932, 934997, 935015, 935058,
935176, 935204, 935295, 935359, 935495, 935559, 935582, 935696, 935697, 935730, 935864, 935867, 935868, 935902, 936004, 936005, 936022, 936049, 936255, 936256, 936277, 936294, 936456, 936480, 936544,
936579, 936654, 936663, 936786, 936798, 936805, 936820, 936852, 936864, 936985, 936994, 937091, 937203, 937299, 937466, 937581, 937750, 937778, 937812, 937924, 937948, 937966, 937978, 938044, 938116,
938119, 938123, 938156, 938189, 938200, 938202, 938241, 938271, 938385, 938411, 938429, 938484, 938515, 938727, 938731, 938835, 938899, 938922, 939042, 939090, 939103, 939118, 939210, 939227, 939228,
939270, 939290, 939468, 939499, 939524, 939525, 939586, 939607, 939636, 939666, 939679, 939890, 939970, 940076, 940175, 940289, 940290, 940337, 940511, 940570, 940574, 940877, 940881, 940920, 941021,
941065, 941071, 941395, 941400, 941401, 941403, 941404, 941451, 941473, 941522, 941553, 941687, 941700, 941719, 941731, 942024, 942103, 942130, 942407, 942413, 942500, 942583, 942611, 942728, 942732,
942841, 942904, 942910, 942928, 942945, 943082, 943163, 943213, 943255, 943283, 943323, 943349, 943479, 943517, 943606, 943625, 943626, 943636, 943718, 943830, 943936, 943987, 943991, 944022, 944074,
944105, 944176, 944205, 944216, 944253, 944393, 944439, 944508, 944519, 944521, 944646, 944690, 944715, 944716, 944727, 944744, 944802, 945051, 945114, 945138, 945158, 945188, 945326, 945395, 945396,
945657, 945679, 945842, 945854, 945872, 945960, 945961, 946015, 946100, 946200, 946347, 946348, 946418, 946420, 946451, 946475, 946585, 946604, 946686, 946710, 946959, 946986, 947025, 947029, 947076,
947079, 947097, 947098, 947110, 947150, 947151, 947205, 947222, 947314, 947322, 947377, 947459, 947553, 947595, 947711, 947722, 947726, 947731, 948014, 948084, 948195, 948440, 948445, 948446, 948528,
948603, 948631, 948806, 948810, 948811, 948943, 948998, 949010, 949034, 949064, 949189, 949422, 949424, 949517, 949560, 949594, 949598, 949648, 949660, 949661, 949680, 949862, 949917, 949921, 949931,
949937, 949999, 950009, 950201, 950280, 950384, 950541, 950559, 950731, 950858, 950859, 950865, 950963, 950989, 950998, 951049, 951075, 951102, 951117, 951178, 951192, 951380, 951404, 951409, 951414,
951415, 951424, 951425, 951498, 951503, 951802, 951826, 951828, 951906, 951916, 951922, 951973, 951993, 952009, 952048, 952076, 952082, 952093, 952186, 952205, 952352, 952385, 952388, 952441, 952442,
952450, 952462, 952502, 952513, 952585, 952594, 952596, 952606, 952629, 952638

Regulon: 472427 targets
